1-deoxy-D-xylulose 5-phosphate biosynthesis in Mikania micrantha

Class: Metabolic intermediate biosynthesis. Proteins placed by automatic annotation (unreviewed entries).

Other members. Genes: E3N88_27242 (A0A5N6LB30), E3N88_29737 (A0A5N6MMJ8), E3N88_28522 (A0A5N6N095), E3N88_15736 (A0A5N6NZ06)
